Target: A6K0Q4
Organism: Rattus norvegicus (translated from human by orthology)
Evidence: text mining, prediction, high-throughput screens or automatic expansion of pathway diagrams; not curated as such by hand
Identifier: A6K0Q4

Text-mined or predicted regulation:
Mafb (Transcription factor MafB) induces transcription of A6K0Q4 [GEREDB; PMID 11566863]
Transcription factors without a cited paper, each regulates transcription of A6K0Q4: A0A8I5ZMQ8, Esr1, Foxa1, Gata3, Hnf4a, Mitf [PAZAR, DoRothEA confidence D]; A0A8I6AEB9, A6JDG0, Nr1h2 [ReMap, DoRothEA confidence D]; Cebpb, Max, Tal1, Tbp, Tfap2a, Tfap2c [ENCODE-distal]; Gata2 [ENCODE-proximal, PAZAR, DoRothEA confidence D]; Suz12, Tcf12 [ENCODE-proximal]